Organism: Amaricoccus solimangrovi. Proteins placed by automatic annotation (unreviewed entries).

Sub-pathway: 1-deoxy-D-xylulose 5-phosphate from D-glyceraldehyde 3-phosphate and pyruvate
Step 1 of 1: 1-deoxy-D-xylulose-5-phosphate synthase (EC 2.2.1.7). Genes: dxs (FJM51_03930, A0A501WXJ3)
  D-glyceraldehyde 3-phosphate + pyruvate + H(+) = 1-deoxy-D-xylulose 5-phosphate + CO2 [RHEA:12605]

Pathway: 1-deoxy-D-xylulose 5-phosphate biosynthesis (metabolic intermediate biosynthesis) in Amaricoccus solimangrovi.
